A KEGG organism pathway
Organism: Pseudomonas viridinivis (Prokaryotes > Bacteria > other Gammaproteobacteria > Pseudomonas)
Derived from the reference map by orthology, which does not show that the pathway is active here.
Only part of this genome's gene assignments is listed here.

[Genes]
  thiI (AABC73_00525): tRNA uracil 4-sulfurtransferase [K03151; EC 2.8.1.4]
  thiS (AABC73_02235): sulfur carrier protein [K03154]
  moaE (AABC73_05655): molybdopterin synthase catalytic subunit [K03635; EC 2.8.1.12]
  moaC (AABC73_05645): cyclic pyranopterin monophosphate synthase [K03637; EC 4.6.1.17]
  moaB (AABC73_18250): molybdopterin adenylyltransferase [K03638; EC 2.7.7.75]
  moaA (AABC73_11755): GTP 3',8-cyclase [K03639; EC 4.1.99.22]
  tusD (AABC73_10205): tRNA 2-thiouridine synthesizing protein D [K07235; EC 2.8.1.-]

The pathway described above: Sulfur relay system - Pseudomonas viridinivis
KEGG pathway pvii04122
Class: Genetic Information Processing > Folding, sorting and degradation
